Organism: Tistrella mobilis KA081020-065. Proteins placed by automatic annotation (unreviewed entries).

Sub-pathway: menaquinol from 1,4-dihydroxy-2-naphthoate
Step 2 of 2: demethylmenaquinone methyltransferase (EC 2.1.1.163); 2-methoxy-6-polyprenyl-1,4-benzoquinol methylase (EC 2.1.1.201). Genes: ubiE (TMO_3560, I3TRL0)
  a 2-demethylmenaquinol + S-adenosyl-L-methionine = a menaquinol + S-adenosyl-L-homocysteine + H(+) [RHEA:42640]
  a 2-methoxy-6-(all-trans-polyprenyl)benzene-1,4-diol + S-adenosyl-L-methionine = a 5-methoxy-2-methyl-3-(all-trans-polyprenyl)benzene-1,4-diol + S-adenosyl-L-homocysteine + H(+) [RHEA:28286]

Not placed at a step:
Other members. Genes: menC (TMO_0033, I3TGI4)

Pathway: menaquinone biosynthesis (quinol/quinone metabolism) in Tistrella mobilis KA081020-065.
